MapMan bin: Chromatin organisation > histone chaperone activities > FACT histone chaperone complex
Species: Physcomitrium patens
Database: MapMan bin assignment (PLAZA 5.0)
Identifier: 12.2.2
Parent bin: Chromatin organisation > histone chaperone activities
Child terms with annotated genes: Chromatin organisation > histone chaperone activities > FACT histone chaperone complex > component SPT16 (1); Chromatin organisation > histone chaperone activities > FACT histone chaperone complex > component SSRP (1)

Chromatin organisation > histone chaperone activities > FACT histone chaperone complex > component SPT16 (1):
LOC112290461

Chromatin organisation > histone chaperone activities > FACT histone chaperone complex > component SSRP (1):
LOC112286601
